A KEGG organism pathway
Organism: Bemisia tabaci (sweet potato whitefly) (Eukaryotes > Animals > Insects > other Insecta)
Projected from a reference pathway through KEGG orthologs, so not all of it need apply to this organism.

[Genes]
  FucT6 (109032354): alpha-(1,6)-fucosyltransferase [K00717; EC 2.4.1.68]
  109035861: alpha-(1,6)-fucosyltransferase-like [K00717; EC 2.4.1.68]

This pathway is Glycosaminoglycan biosynthesis - keratan sulfate - Bemisia tabaci (sweet potato whitefly).
KEGG pathway btab00533
Class: Metabolism > Glycan biosynthesis and metabolism
